MapMan bin: Protein translocation > mitochondrion > outer mitochondrion membrane TOM translocation system
Species: Cucumis sativus L.
Database: MapMan bin assignment (PLAZA 5.0)
Identifier: 23.2.1
Parent bin: Protein translocation > mitochondrion
Child terms with annotated genes: Protein translocation > mitochondrion > outer mitochondrion membrane TOM translocation system > component Tom5 (1); Protein translocation > mitochondrion > outer mitochondrion membrane TOM translocation system > component Tom6 (1); Protein translocation > mitochondrion > outer mitochondrion membrane TOM translocation system > component Tom7 (1); Protein translocation > mitochondrion > outer mitochondrion membrane TOM translocation system > component Tom22 (2); Protein translocation > mitochondrion > outer mitochondrion membrane TOM translocation system > component Tom20 (2); Protein translocation > mitochondrion > outer mitochondrion membrane TOM translocation system > component Tom40 (1); Protein translocation > mitochondrion > outer mitochondrion membrane TOM translocation system > component OM64 (1)

Protein translocation > mitochondrion > outer mitochondrion membrane TOM translocation system > component Tom5 (1):
- CsaV3_1G006040

Protein translocation > mitochondrion > outer mitochondrion membrane TOM translocation system > component Tom6 (1):
- CsaV3_2G014370

Protein translocation > mitochondrion > outer mitochondrion membrane TOM translocation system > component Tom7 (1):
- CsaV3_2G035410

Protein translocation > mitochondrion > outer mitochondrion membrane TOM translocation system > component Tom22 (2):
- CsaV3_2G012420
- CsaV3_3G011700

Protein translocation > mitochondrion > outer mitochondrion membrane TOM translocation system > component Tom20 (2):
- CsaV3_2G025460
- CsaV3_3G027010

Protein translocation > mitochondrion > outer mitochondrion membrane TOM translocation system > component Tom40 (1):
CsaV3_4G003790

Protein translocation > mitochondrion > outer mitochondrion membrane TOM translocation system > component OM64 (1):
- CsaV3_7G006560
